HNRNPA3
Organism: Homo sapiens

Predicted complexes listed under this subunit:
- HNRNPA3, SPAST [hu.MAP2]
- RBMX, HNRNPA3, SAFB2, SAFB, ZNF326, PPHLN1, RBMXL1 [hu.MAP3]
- HNRNPDL, HNRNPL, HNRNPA3, ILF3, SAFB, ZNF326, RBMXL1, RALY [hu.MAP3]
- LRRIQ3, RNASE1, HNRNPH1, HNRNPA3, HNRNPF, HNRNPH2, TARDBP, NUDT16L1, AMMECR1 [hu.MAP3]